A KEGG organism pathway
Organism: Bacillus aquiflavi (Prokaryotes > Bacteria > Bacilli > Bacillus)
Projected from a reference pathway through KEGG orthologs, so not all of it need apply to this organism.
Only part of this genome's gene assignments is listed here.

Genes
  K6959_18285: TRC40/GET3/ArsA family transport-energizing ATPase [K01551; EC 7.3.2.7, 7.3.-.-]
  ffs (K6959_16840): signal recognition particle 4.5S RNA [K01983]
  secA (K6959_14735): preprotein translocase subunit SecA [K03070; EC 7.4.2.8]
  secE (K6959_17345): preprotein translocase subunit SecE [K03073]
  secG (K6959_14440): preprotein translocase subunit SecG [K03075]
  secY (K6959_17520): preprotein translocase subunit SecY [K03076]
  lepB (K6959_05960): signal peptidase I [K03100; EC 3.4.21.89]
  lspA (K6959_05555): signal peptidase II [K03101; EC 3.4.23.36]
  ffh (K6959_05925): signal recognition particle protein [K03106; EC 3.6.5.4]
  ftsY (K6959_05820): fused signal recognition particle receptor [K03110]
  tatC (K6959_00385): sec-independent protein translocase protein TatC [K03118]
  yajC (K6959_11835): preprotein translocase subunit YajC [K03210]
  spoIIIJ (K6959_16720): YidC/Oxa1 family membrane protein insertase [K03217]
  secDF (K6959_11810): SecD/SecF fusion protein [K12257]

Name of this pathway: Protein export - Bacillus aquiflavi
KEGG pathway baqu03060
Class: Genetic Information Processing > Folding, sorting and degradation

The protein export is the active transport of proteins from the cytoplasm to the exterior of the cell, or to the periplasmic compartment in Gram-negative bacteria. The sec dependent pathway is the general protein export system that transports newly synthesized proteins into or across the cell membrane. The translocation channel is formed from a conserved trimeric membrane protein complex, called the Sec61/SecY complex. The twin-arginine translocation (Tat) pathway is another protein transport system that transports folded proteins in bacteria, archaea, and chloroplasts. Many Tat systems comprise three functionally different membrane proteins, TatA, TatB, and TatC, but TatA and TatE seem to have overlapping functions, with TatA having by far the more important role.
